Organism: Luteimonas granuli. Proteins placed by automatic annotation (unreviewed entries).

Sub-pathway: (S)-tetrahydrodipicolinate from L-aspartate
Step 2 of 4: aspartate-semialdehyde dehydrogenase (EC 1.2.1.11). Genes: asd (FPZ22_12735, A0A518N6T5)
  L-aspartate 4-semialdehyde + phosphate + NADP(+) = 4-phospho-L-aspartate + NADPH + H(+) [RHEA:24284]
Step 3 of 4: 4-hydroxy-tetrahydrodipicolinate synthase (EC 4.3.3.7). Genes: dapA (FPZ22_02595, A0A518N1W1)
  L-aspartate 4-semialdehyde + pyruvate = (2S,4S)-4-hydroxy-2,3,4,5-tetrahydrodipicolinate + H2O + H(+) [RHEA:34171]

Sub-pathway: LL-2,6-diaminopimelate from (S)-tetrahydrodipicolinate (succinylase route)
Step 1 of 3: 2,3,4,5-tetrahydropyridine-2,6-dicarboxylate N-succinyltransferase (EC 2.3.1.117). Genes: dapD (FPZ22_01570, A0A518N1F0)
  (S)-2,3,4,5-tetrahydrodipicolinate + succinyl-CoA + H2O = (S)-2-succinylamino-6-oxoheptanedioate + CoA [RHEA:17325]
Step 3 of 3: succinyl-diaminopimelate desuccinylase (EC 3.5.1.18). Genes: dapE (FPZ22_01560, A0A518N1F3)
  N-succinyl-(2S,6S)-2,6-diaminopimelate + H2O = (2S,6S)-2,6-diaminopimelate + succinate [RHEA:22608]

Sub-pathway: DL-2,6-diaminopimelate from LL-2,6-diaminopimelate
Step 1 of 1: diaminopimelate epimerase (EC 5.1.1.7). Genes: dapF (FPZ22_08645, A0A518N4V6)
  (2S,6S)-2,6-diaminopimelate = meso-2,6-diaminopimelate [RHEA:15393]

Not placed at a step:
Other members. Genes: FPZ22_04135 (A0A518N2P6)

Pathway: L-lysine biosynthesis via DAP pathway (amino-acid biosynthesis) in Luteimonas granuli.
